Glycerophospholipid metabolism in Spiroplasma cantharicola

Class: Membrane lipid metabolism. Proteins placed by automatic annotation (unreviewed entries).

Member: glycerol-3-phosphate dehydrogenase [NAD(P)(+)] (EC 1.1.1.94); glycerol-3-phosphate dehydrogenase (NAD(+)) (EC 1.1.1.8). Genes: gpsA (SCANT_v1c02640, A0A0M3SJ61)
  sn-glycerol 3-phosphate + NAD(+) = dihydroxyacetone phosphate + NADH + H(+) [RHEA:11092]
  sn-glycerol 3-phosphate + NADP(+) = dihydroxyacetone phosphate + NADPH + H(+) [RHEA:11096]
